DNA replication - Sorex araneus (European shrew)
KEGG pathway sara03030
Organism: Sorex araneus (European shrew) (Eukaryotes > Animals > Mammals > Eulipotyphla)
The steps and any description are KEGG's general ones. This genome's genes are matched to them by orthology.
Class: Genetic Information Processing > Replication and repair

A complex network of interacting proteins and enzymes is required for DNA replication. Generally, DNA replication follows a multistep enzymatic pathway. At the DNA replication fork, a DNA helicase (DnaB or MCM complex) precedes the DNA synthetic machinery and unwinds the duplex parental DNA in cooperation with the SSB or RPA. On the leading strand, replication occurs continuously in a 5 to 3 direction, whereas on the lagging strand, DNA replication occurs discontinuously by synthesis and joining of short Okazaki fragments. In prokaryotes, the leading strand replication apparatus consists of a DNA polymerase (pol III core), a sliding clamp (beta), and a clamp loader (gamma delta complex). The DNA primase (DnaG) is needed to form RNA primers. Normally, during replication of the lagging-strand DNA template, an RNA primer is removed either by an RNase H or by the 5 to 3 exonuclease activity of DNA pol I, and the DNA ligase joins the Okazaki fragments. In eukaryotes, three DNA polymerases (alpha, delta, and epsilon) have been identified. DNA primase forms a permanent complex with DNA polymerase alpha. PCNA and RFC function as a clamp and a clamp loader. FEN 1 and RNase H1 remove the RNA from the Okazaki fragments and DNA ligase I joins the DNA.

Genes:
- MCM5 (101552814): DNA replication licensing factor MCM5 [K02209; EC 5.6.2.3]
- MCM7 (101537406): DNA replication licensing factor MCM7 [K02210; EC 5.6.2.3]
- MCM4 (101554681): DNA replication licensing factor MCM4 [K02212; EC 5.6.2.3]
- POLA1 (101552821): DNA polymerase alpha subunit A [K02320; EC 2.7.7.7]
- POLA2 (101558374): DNA polymerase alpha subunit B [K02321]
- POLE (101549385): DNA polymerase epsilon subunit 1 [K02324; EC 2.7.7.7]
- POLE2 (101552147): DNA polymerase epsilon subunit 2 [K02325; EC 2.7.7.7]
- POLE3 (101552583): DNA polymerase epsilon subunit 3 [K02326; EC 2.7.7.7]
- POLD1 (101551969): DNA polymerase delta subunit 1 [K02327; EC 2.7.7.7]
- POLD2 (101551855): DNA polymerase delta subunit 2 [K02328]
- MCM2 (101539229): DNA replication licensing factor MCM2 [K02540; EC 5.6.2.3]
- MCM3 (101557141): DNA replication licensing factor MCM3 [K02541; EC 5.6.2.3]
- MCM6 (101546400): DNA replication licensing factor MCM6 [K02542; EC 5.6.2.3]
- PRIM1 (101550813): DNA primase small subunit [K02684; EC 2.7.7.102]
- PRIM2 (101540805): DNA primase large subunit [K02685]
- SSBP1 (101549893): single-strand DNA-binding protein [K03111]
- RNASEH1 (101558507): ribonuclease HI [K03469; EC 3.1.26.4]
- POLD4 (101549138): DNA polymerase delta subunit 4 [K03505]
- POLE4 (101538543): DNA polymerase epsilon subunit 4 [K03506; EC 2.7.7.7]
- FEN1 (101552060): flap endonuclease 1 [K04799; EC 3.1.-.-]
- PCNA (101540562): proliferating cell nuclear antigen [K04802]
- 101555255: proliferating cell nuclear antigen-like [K04802]
- RPA1 (101539054): replication protein A 70 kDa DNA-binding subunit [K07466]
- RPA2 (101541149): replication factor A2 [K10739]
- DNA2 (101558907): DNA replication ATP-dependent helicase/nuclease Dna2 [K10742; EC 5.6.2.3, 3.1.-.-]
- RNASEH2A (101557004): ribonuclease H2 subunit A [K10743; EC 3.1.26.4]
- RNASEH2B (101552532): ribonuclease H2 subunit B [K10744]
- RNASEH2C (101543429): ribonuclease H2 subunit C [K10745]
- LIG1 (101554084): DNA ligase 1 [K10747; EC 6.5.1.1, 6.5.1.6, 6.5.1.7]
- RFC1 (101547772): replication factor C subunit 1 [K10754]
- RFC4 (101540883): replication factor C subunit 2/4 [K10755]
- RFC2 (101547828): replication factor C subunit 2/4 [K10755]
- RFC5 (101536858): replication factor C subunit 3/5 [K10756]
- RFC3 (101555523): replication factor C subunit 3/5 [K10756]
